EMBL GEMs Burkholderia gladioli ATCC 10248: Methionine Metabolism
Organism: Burkholderia gladioli ATCC 10248
15 reactions and 17 genes.
The model file names no subsystems; reactions are grouped by the subsystem or pathway that their identifiers have in BiGG, VMH, KEGG or MetaCyc, so a group may be only a fragment of its pathway.

reaction | equation | compartment | EC | gene rule | PMID
Homoserine O trans acetylase | Acetyl-CoA + L-Homoserine <-> CoA + O Acetyl L homoserine | cytosol | 2.3.1.31 | metX and metW | -
O acetylhomoserine  thiol  lyase | Hydrogen sulfide + O Acetyl L homoserine -> Acetate + H+ + L-Homocysteine | cytosol | 2.5.1.49 | WP_036056518.1 | -
Adenosylhomocysteinase | S-Adenosyl-L-homocysteine + H2O <-> Adenosine + L-Homocysteine | cytosol | 3.3.1.1 | ahcY | -
Cystathionine beta synthase | L-Homocysteine + L-Serine -> L-Cystathionine + H2O | cytosol | 4.2.1.22 | WP_036051950.1 | -
Cystathionine b-lyase | L-Cystathionine + H2O -> L-Homocysteine + Ammonium + Pyruvate | cytosol | 4.4.1.8 | WP_036047869.1 or WP_042285349.1 | -
Methionine synthase | 5-Methyltetrahydrofolate + L-Homocysteine -> H+ + L-Methionine + 5,6,7,8-Tetrahydrofolate | cytosol | 2.1.1.13 | WP_013699528.1 or WP_036051392.1 | -
Methionine adenosyltransferase | ATP + H2O + L-Methionine -> S-Adenosyl-L-methionine + Phosphate + Diphosphate | cytosol | 2.5.1.6 | metK | -
Cytosine 5 methyltransferase | S-Adenosyl-L-methionine + Cytosine <-> S-Adenosyl-L-homocysteine + H+ + 5-Methylcytosine | cytosol | 2.1.1.37 | - | -
S-adenosylhomocysteine nucleosidase | S-Adenosyl-L-homocysteine + H2O -> Adenine + S-Ribosyl-L-homocysteine | cytosol | 3.2.2.9 | WP_036051831.1 | -
Methionine g lyase | H2O + L-Methionine -> 2-Oxobutanoate + Ammonium + Methanethiol | cytosol | 4.4.1.11 | JKG63_RS33875 | -
Methionine oxidation (spontaneous) | Hydrogen peroxide + L-Methionine -> H2O + L-Methionine Sulfoxide | cytosol | - | none (spontaneous) | -
L-methionine-S-oxide reductase | L-Methionine Sulfoxide + Reduced thioredoxin -> H2O + L-Methionine + Oxidized thioredoxin | cytosol | 1.8.4.14 | msrA or msrA or (trxA and msrA) or (trxA and msrA) or (msrA and trxA) or (msrA and WP_036051913.1) or (msrA and WP_036051913.1) | -
Methionine oxidation 2 (spontaneous) | Hydrogen peroxide + L-Methionine -> H2O + L-methionine-R-sulfoxide | cytosol | - | none (spontaneous) | -
L-methionine-R-sulfoxide reductase | L-methionine-R-sulfoxide + Reduced thioredoxin -> H2O + L-Methionine + Oxidized thioredoxin | cytosol | 1.8.4.14 | WP_013689741.1 or msrA or (trxA and msrB) or (msrB and trxA) or (msrB and WP_036051913.1) | -
METS | 5-Methyltetrahydrofolate + L-Homocysteine -> L-Methionine + 5,6,7,8-Tetrahydrofolate | cytosol | 2.1.1.13 | WP_013699528.1 or WP_036051392.1 | -